# One carbon pool by folate - Spiribacter roseus
KEGG pathway sros00670
Organism: Spiribacter roseus (Prokaryotes > Bacteria > other Gammaproteobacteria > Spiribacter)
Genes are placed on KEGG's reference pathway by orthology. The organism may not use every step.
Class: Metabolism > Metabolism of cofactors and vitamins

Betaine biosynthesis, choline => betaine (module M00555, complete in this genome)
1. Choline => Betaine aldehyde. Choline + Acceptor <=> Betaine aldehyde + Reduced acceptor (R01025, EC 1.1.99.1). Catalysed by choline dehydrogenase: BBH56_08025.
2. Betaine aldehyde => Betaine. Betaine aldehyde + NAD+ + H2O <=> Betaine + NADH + 2 H+ (R02565, EC 1.2.1.8). Catalysed by betaine-aldehyde dehydrogenase: BBH56_08020. Alternatively: Betaine aldehyde + NADP+ + H2O <=> Betaine + NADPH + 2 H+ (R02566, EC 1.2.1.8). Catalysed by betaine-aldehyde dehydrogenase: BBH56_08020.

C1-unit interconversion, prokaryotes (module M00140, partly present)
1. Tetrahydrofolate <=> 5,10-Methylenetetrahydrofolate. 5,10-Methylenetetrahydrofolate + Glycine + H2O <=> Tetrahydrofolate + L-Serine (R00945, EC 2.1.2.1). Catalysed by glycine hydroxymethyltransferase: glyA (BBH56_01475).
2. 5,10-Methylenetetrahydrofolate <=> 5,10-Methenyltetrahydrofolate. 5,10-Methylenetetrahydrofolate + NADP+ <=> 5,10-Methenyltetrahydrofolate + NADPH (R01220, EC 1.5.1.5). Catalysed by methylenetetrahydrofolate dehydrogenase (NADP+) / methenyltetrahydrofolate cyclohydrolase: BBH56_01985.
3. 5,10-Methenyltetrahydrofolate <=> 10-Formyltetrahydrofolate. 5,10-Methenyltetrahydrofolate + H2O <=> 10-Formyltetrahydrofolate + H+ (R01655, EC 3.5.4.9). Catalysed by methylenetetrahydrofolate dehydrogenase (NADP+) / methenyltetrahydrofolate cyclohydrolase: BBH56_01985.
4. 10-Formyltetrahydrofolate <=> Tetrahydrofolate. Reaction R00943. No gene is listed for this step.

Methionine degradation (module M00035, partly present)
1. L-Methionine => S-Adenosyl-L-methionine. Orthophosphate + Diphosphate + S-Adenosyl-L-methionine <=> ATP + L-Methionine + H2O (R00177, EC 2.5.1.6). Catalysed by S-adenosylmethionine synthetase: BBH56_00835.
2. S-Adenosyl-L-methionine => S-Adenosyl-L-homocysteine. Reaction R04858. No gene is listed for this step.
3. S-Adenosyl-L-homocysteine => L-Homocysteine. S-Adenosyl-L-homocysteine + H2O <=> Adenosine + L-Homocysteine (R00192, EC 3.13.2.1). Catalysed by adenosylhomocysteinase: BBH56_00830.
4. L-Serine + L-Homocysteine => L-Cystathionine. Reaction R01290. No gene is listed for this step.

Further reactions
- Betaine => N,N-Dimethylglycine. Betaine + L-Homocysteine <=> N,N-Dimethylglycine + L-Methionine (R02821, EC 2.1.1.5). Catalysed by betaine-homocysteine S-methyltransferase: BBH56_03220.
- 5-Methyltetrahydrofolate <=> Tetrahydrofolate. 5-Methyltetrahydrofolate + L-Homocysteine <=> Tetrahydrofolate + L-Methionine (R00946, EC 2.1.1.13). Catalysed by 5-methyltetrahydrofolate--homocysteine methyltransferase: BBH56_01450.
- 5,10-Methylenetetrahydrofolate <=> Dihydrofolate. dUMP + 5,10-Methylenetetrahydrofolate <=> Dihydrofolate + dTMP (R02101, EC 2.1.1.45). Catalysed by thymidylate synthase: BBH56_08425.
- Dihydrofolate <=> Tetrahydrofolate. Tetrahydrofolate + NAD+ <=> Dihydrofolate + NADH + H+ (R00936, EC 1.5.1.3). Catalysed by dihydrofolate reductase: BBH56_08430; dihydromonapterin reductase / dihydrofolate reductase: BBH56_03785.
- Dihydrofolate <=> Tetrahydrofolate. Tetrahydrofolate + NADP+ <=> Dihydrofolate + NADPH + H+ (R00939, EC 1.5.1.3). Catalysed by dihydrofolate reductase: BBH56_08430; dihydromonapterin reductase / dihydrofolate reductase: BBH56_03785.
- Folinic acid => 5,10-Methenyltetrahydrofolate. ATP + Folinic acid + H+ <=> ADP + Orthophosphate + 5,10-Methenyltetrahydrofolate (R02301, EC 6.3.3.2). Catalysed by 5-formyltetrahydrofolate cyclo-ligase: BBH56_08395.
- 5,10-Methenyltetrahydrofolate => Tetrahydrofolate. 5'-Phosphoribosylglycinamide + 5,10-Methenyltetrahydrofolate + H2O <=> 5'-Phosphoribosyl-N-formylglycinamide + Tetrahydrofolate (R04326, EC 2.1.2.2). Catalysed by phosphoribosylglycinamide formyltransferase 1: BBH56_01650.
- 10-Formyltetrahydrofolate => Tetrahydrofolate. 10-Formyltetrahydrofolate + H2O <=> Formate + Tetrahydrofolate (R00944, EC 3.5.1.10). Catalysed by formyltetrahydrofolate deformylase: BBH56_01465.
- 10-Formyltetrahydrofolate <=> Tetrahydrofolate. 10-Formyltetrahydrofolate + 5'-Phosphoribosylglycinamide <=> Tetrahydrofolate + 5'-Phosphoribosyl-N-formylglycinamide (R04325, EC 2.1.2.2). Catalysed by phosphoribosylglycinamide formyltransferase 1: BBH56_01650.
- 10-Formyltetrahydrofolate <=> Tetrahydrofolate. 10-Formyltetrahydrofolate + 1-(5'-Phosphoribosyl)-5-amino-4-imidazolecarboxamide <=> Tetrahydrofolate + 1-(5'-Phosphoribosyl)-5-formamido-4-imidazolecarboxamide (R04560, EC 2.1.2.3). Catalysed by phosphoribosylaminoimidazolecarboxamide formyltransferase / IMP cyclohydrolase: BBH56_07875.
- Folate => Tetrahydrofolate. Tetrahydrofolate + 2 NAD+ <=> Folate + 2 NADH + 2 H+ (R00937, EC 1.5.1.3). Catalysed by dihydrofolate reductase: BBH56_08430.
- Folate => Tetrahydrofolate. Tetrahydrofolate + 2 NADP+ <=> Folate + 2 NADPH + 2 H+ (R00940, EC 1.5.1.3). Catalysed by dihydrofolate reductase: BBH56_08430.
- Folate <=> Dihydrofolate. Dihydrofolate + NAD+ <=> Folate + NADH + H+ (R02235, EC 1.5.1.3). Catalysed by dihydrofolate reductase: BBH56_08430.
- Folate <=> Dihydrofolate. Dihydrofolate + NADP+ <=> Folate + NADPH + H+ (R02236, EC 1.5.1.3). Catalysed by dihydrofolate reductase: BBH56_08430.

Other genes on the map
- BBH56_08865: dihydrolipoyl dehydrogenase [K00382; EC 1.8.1.4]
- BBH56_09025: dihydrolipoyl dehydrogenase [K00382; EC 1.8.1.4]
- BBH56_08360: glycine cleavage system protein H [K02437]

Modules complete in this genome
- Tetrahydrofolate biosynthesis, GTP => THF (M00126)
- Betaine biosynthesis, choline => betaine (M00555)
